Organism: Saccharum spontaneum
Source: MapMan bin assignment (PLAZA 5.0)

Genes assigned to this bin (4):
Sspon.03G0000770-4D, Sspon.03G0000770-3C, Sspon.03G0000770-1A, Sspon.03G0045090-1D

MapMan bin: Cell wall organisation > cell wall proteins > hydroxyproline-rich glycoprotein activities > arabinogalactan-protein activities > lysine-rich arabinogalactan protein
Identifier: 21.4.1.1.2
Parent bin: Cell wall organisation > cell wall proteins > hydroxyproline-rich glycoprotein activities > arabinogalactan-protein activities
